# Phenylalanine metabolism - Thermococcus celer
KEGG pathway tce00360
Organism: Thermococcus celer (Prokaryotes > Archaea > Methanobacteriota > Thermococcus)
Derived from the reference map by orthology, which does not show that the pathway is active here.
Only part of this genome's gene assignments is listed here.
Class: Metabolism > Amino acid metabolism

[Reactions]
* Phenylpyruvate <=> L-Phenylalanine. L-Phenylalanine + 2-Oxoglutarate <=> Phenylpyruvate + L-Glutamate (R00694, EC 2.6.1.1, 2.6.1.9). Catalysed by aspartate aminotransferase: A3L02_04745, A3L02_05740; histidinol-phosphate aminotransferase: A3L02_02960, A3L02_03955.
